Galactose metabolism in Streptomyces uncialis DCA2648
Subsystem of EMBL GEMs Streptomyces uncialis DCA2648, a genome-scale metabolic model of Streptomyces uncialis DCA2648. It holds 3 reactions and 1 gene.
The model file names no subsystems; reactions are grouped by the subsystem or pathway that their identifiers have in BiGG, VMH, KEGG or MetaCyc, so a group may be only a fragment of its pathway.

- Alpha-D-Galactose 1-phosphate + H+ + UTP ⇌ Diphosphate + UDPgalactose in the cytosol. Galactose 1 phosphate uridylyltransferase (EC 2.7.7.64), encoded by galT.
- H2O + Tryptophanyl-beta-D-glucuronide → D-Glucuronate + H+ + L-Tryptophan in the cytosol. Beta-glucuronidase (tryptophanyl), no gene assigned.
- L-Tryptophan + UDP-D-glucuronate ⇌ UDP + Tryptophanyl-beta-D-glucuronide in the cytosol. Glucuronosyltransferase (tryptophanyl), no gene assigned.